Protein lipoylation via endogenous pathway in Fusarium floridanum

Class: Protein modification. Proteins placed by automatic annotation (unreviewed entries).

Sub-pathway: protein N(6)-(lipoyl)lysine from octanoyl-[acyl-carrier-protein]
Step 2 of 2: lipoyl synthase (EC 2.8.1.8). Genes: CEP51_003313 (A0A428S6S4)
  [[Fe-S] cluster scaffold protein carrying a second [4Fe-4S](2+) cluster] + N(6)-octanoyl-L-lysyl-[protein] + 2 oxidized [2Fe-2S]-[ferredoxin] + 2 S-adenosyl-L-methionine + 4 H(+) = [[Fe-S] cluster scaffold protein] + N(6)-[(R)-dihydrolipoyl]-L-lysyl-[protein] + 4 Fe(3+) + 2 hydrogen sulfide + 2 5'-deoxyadenosine + 2 L-methionine + 2 reduced [2Fe-2S]-[ferredoxin] [RHEA:16585]
